Organism: Treponema berlinense. Proteins placed by automatic annotation (unreviewed entries).

Other members. Genes: SAMN02745152_01478 (A0A1T4P8J1)

Pathway: tetrahydrofolate biosynthesis (cofactor biosynthesis) in Treponema berlinense.
